Cell cycle organisation > DNA replication > maturation > DNA ligase (LIG1)
Prasinoderma coloniale, MapMan bin assignment (PLAZA 5.0)

Identifier: 13.2.4.3
Parent bin: Cell cycle organisation > DNA replication > maturation

Genes assigned to this bin (1):
- PRCOL_00004276
